Organism: Onchocerca flexuosa. Proteins placed by automatic annotation (unreviewed entries).

Sub-pathway: isocitrate from oxaloacetate
Step 2 of 2: aconitate hydratase (EC 4.2.1.3). Genes: X798_05922 (A0A238BP95)
  citrate = D-threo-isocitrate [RHEA:10336]

Sub-pathway: succinate from succinyl-CoA (ligase route)
Step 1 of 1: succinate--CoA ligase (ADP-forming) (EC 6.2.1.5); succinate--CoA ligase (GDP-forming) (EC 6.2.1.4). Genes: OFLC_LOCUS13214 (A0A183I0F2), X798_04818 (A0A238BTV6)
  succinate + ATP + CoA = succinyl-CoA + ADP + phosphate [RHEA:17661]
  GTP + succinate + CoA = succinyl-CoA + GDP + phosphate [RHEA:22120]

Not placed at a step:
Other members. Genes: OFLC_LOCUS4662 (A0A183HB00), OFLC_LOCUS6747 (A0A183HGY5), OFLC_LOCUS7226 (A0A183HIB5), OFLC_LOCUS8361 (A0A183HLK2), X798_06451 (A0A238BMU3), X798_06754 (A0A238BNW1)

Pathway: tricarboxylic acid cycle (carbohydrate metabolism) in Onchocerca flexuosa.
